Mismatch repair - Python bivittatus (Burmese python)
KEGG pathway pbi03430
Organism: Python bivittatus (Burmese python) (Eukaryotes > Animals > Reptiles > Squamata)
Genes are placed on KEGG's reference pathway by orthology. The organism may not use every step.
Class: Genetic Information Processing > Replication and repair

DNA mismatch repair (MMR) is a highly conserved biological pathway that plays a key role in maintaining genomic stability. MMR corrects DNA mismatches generated during DNA replication, thereby preventing mutations from becoming permanent in dividing cells. MMR also suppresses homologous recombination and was recently shown to play a role in DNA damage signaling. Defects in MMR are associated with genome-wide instability, predisposition to certain types of cancer including HNPCC, resistance to certain chemotherapeutic agents, and abnormalities in meiosis and sterility in mammalian systems. The Escherichia coli MMR pathway has been extensively studied and is well characterized. In E. coli, the mismatch-activated MutS-MutL-ATP complex licenses MutH to incise the nearest unmethylated GATC sequence. UvrD and an exonuclease generate a gap. This gap is filled by pol III and DNA ligase. The GATC sites are then methylated by Dam. Several human MMR proteins have been identified based on their homology to E. coli MMR proteins. These include human homologs of MutS and MutL. Although E. coli MutS and MutL proteins are homodimers, human MutS and MutL homologs are heterodimers. The role of hemimethylated dGATC sites as a signal for strand discrimination is not conserved from E. coli to human. Human MMR is presumed to be nick-directed in vivo, and is thought to discriminate daughter and template strands using a strand-specific nick.

## Genes
- POLD1 (103054637): DNA polymerase delta catalytic subunit isoform X2 [K02327; EC 2.7.7.7]
- POLD2 (103061070): DNA polymerase delta subunit 2 isoform X1 [K02328]
- SSBP1 (103055480): single-stranded DNA-binding protein, mitochondrial [K03111]
- POLD3 (103061468): DNA polymerase delta subunit 3 isoform X1 [K03504]
- POLD4 (103062790): DNA polymerase delta subunit 4 [K03505]
- PCNA (103055444): proliferating cell nuclear antigen [K04802]
- RPA1 (103054280): replication protein A 70 kDa DNA-binding subunit isoform X1 [K07466]
- MLH1 (103056141): DNA mismatch repair protein Mlh1 isoform X1 [K08734]
- MSH2 (103057506): DNA mismatch repair protein Msh2 [K08735]
- MSH3 (103064642): DNA mismatch repair protein Msh3 [K08736]
- MSH6 (103056083): DNA mismatch repair protein Msh6 [K08737]
- MLH3 (103067532): DNA mismatch repair protein Mlh3 isoform X1 [K08739]
- RPA2 (103054371): replication protein A 32 kDa subunit [K10739]
- RPA3 (103051255): replication protein A 14 kDa subunit [K10740]
- EXO1 (103048716): exonuclease 1 [K10746; EC 3.1.-.-]
- LIG1 (103064233): DNA ligase 1 [K10747; EC 6.5.1.1, 6.5.1.6, 6.5.1.7]
- RFC1 (103054882): replication factor C subunit 1 isoform X1 [K10754]
- RFC4 (103054137): replication factor C subunit 4 isoform X2 [K10755]
- RFC2 (103055645): replication factor C subunit 2 isoform X1 [K10755]
- RFC5 (103050610): replication factor C subunit 5 [K10756]
- RFC3 (103050675): replication factor C subunit 3 [K10756]
- PMS2 (103063489): mismatch repair endonuclease PMS2 [K10858]
